Folate transport and metabolism - Methanoculleus bourgensis MAB1
KEGG pathway mema04981
Organism: Methanoculleus bourgensis MAB1 (Prokaryotes > Archaea > Methanobacteriota > Methanoculleus)
Derived from the reference map by orthology, which does not show that the pathway is active here.
Class: Organismal Systems > Digestive system

Genes:
* MMAB1_1639: 5-formyltetrahydrofolate cyclo-ligase [K01934; EC 6.3.3.2]
* MMAB1_0696: serine hydroxymethyltransferase (fragment) [K00600; EC 2.1.2.1]
* MMAB1_0697: protein of unknown function [K00600; EC 2.1.2.1]
* thyA (MMAB1_2117): Thymidylate synthase [K00560; EC 2.1.1.45]
